L-tryptophan degradation via kynurenine pathway in Metarhizium robertsii ARSEF 23

Class: Amino-acid degradation. Proteins placed by automatic annotation (unreviewed entries).

Sub-pathway: L-kynurenine from L-tryptophan
Step 2 of 2: arylformamidase (EC 3.5.1.9). Genes: MAA_02179 (E9EQU1)
  N-formyl-L-kynurenine + H2O = L-kynurenine + formate + H(+) [RHEA:13009]
